MapMan bin: Secondary metabolism > terpenoids > carotenoid biosynthesis > carotenes > phytoene desaturase (PDS)
Species: Trochodendron aralioides
Database: MapMan bin assignment (PLAZA 5.0)
Identifier: 9.1.6.1.2
Parent bin: Secondary metabolism > terpenoids > carotenoid biosynthesis > carotenes

Genes assigned to this bin (1):
- TAR371G0365
